Serine Biosynthesis and Metabolism (PW340028)

Organism: Neisseria macacae ATCC 33926
Category: Metabolic
Propagated by homology from PW000809

Reactions among these elements:
1. 2-Aminoacrylic acid => 2-iminopropanoate
2. 2-iminopropanoate + Water + Hydrogen Ion => Ammonium + Pyruvic acid
3. NAD + Coenzyme A + Pyruvic acid => Acetyl-CoA + Carbon dioxide + NADH
4. DL-O-Phosphoserine + Water => Phosphate + L-Serine; catalyst: phosphoserine phosphatase

Proteins:
Phosphoserine aminotransferase; Phosphoserine phosphatase; Pyruvate dehydrogenase

Genes in the diagram:
sdaA

Compounds and other labels in the diagram:
2-Aminoacrylic acid; 2-iminopropanoate; 3-Phosphoglyceric acid; 4Fe-4S; Acetyl-CoA; Adenosine diphosphate; Adenosine triphosphate; Ammonium; Carbon dioxide; Coenzyme A; DL-O-Phosphoserine; Hydrogen Ion; L-Glutamic acid; L-Serine; NAD; NADH; Oxoglutaric acid; Phosphate; Phosphohydroxypyruvic acid; Protein; Pyruvic acid; Water

Description:
Serine biosynthesis is a major metabolic pathway in E. coli. Its end product, serine, is not only used in protein synthesis, but also as a precursor for the biosynthesis of glycine, cysteine, tryptophan, and phospholipids. In addition, it directly or indirectly serves as a source of one-carbon units for the biosynthesis of various compounds. The biosynthesis of serine starts with 3-phosphoglyceric acid being metabolized by a NAD driven D-3-phosphoglycerate dehydrogenase / α-ketoglutarate reductase resulting in the release of a NADH, a hydrogen ion and a phosphohydroxypyruvic acid. The latter compound then interacts with an L-glutamic acid through a 3-phosphoserine aminotransferase / phosphohydroxythreonine aminotransferase resulting in oxoglutaric acid and DL-D-phosphoserine. The DL-D-phosphoserine can also be imported into the cytoplasm through a phosphonate ABC transporter. The DL-D-phosphoserine is dephosphorylated by interacting with a water molecule through a phosphoserine phosphatase resulting in the release of a phosphate and an L-serine L-serine is then metabolized by being dehydrated through either a L-serine dehydratase 2 or a L-serine dehydratase 1 resulting in the release of a water molecule, a hydrogen ion and a 2-aminoacrylic acid. The latter compound is an isomer of a 2-iminopropanoate which reacts spontaneously with a water molecule and a hydrogen ion resulting in the release of Ammonium and pyruvic acid. Pyruvic acid then interacts with a coenzyme A through a NAD driven pyruvate dehydrogenase complex resulting in the release of a NADH, a carbon dioxide and an acetyl-CoA.